AMP biosynthesis via salvage pathway in Thermoanaerobacter wiegelii Rt8.B1

Class: Purine metabolism. Proteins placed by automatic annotation (unreviewed entries).

Sub-pathway: AMP from ADP
Step 1 of 1: adenylate kinase (EC 2.7.4.3). Genes: adk (Thewi_2235, G2MVT3)
  AMP + ATP = 2 ADP [RHEA:12973]

Sub-pathway: AMP from adenine
Step 1 of 1: adenine phosphoribosyltransferase (EC 2.4.2.7). Genes: apt (Thewi_1170, G2MT07)
  AMP + diphosphate = 5-phospho-alpha-D-ribose 1-diphosphate + adenine [RHEA:16609]
